Pathway: Other types of O-glycan biosynthesis - Streptomyces clavuligerus
KEGG pathway sclf00514
Organism: Streptomyces clavuligerus (Prokaryotes > Bacteria > Actinomycetota > Streptomyces)
The steps and any description are KEGG's general ones. This genome's genes are matched to them by orthology.
Class: Metabolism > Glycan biosynthesis and metabolism

O-linked glycosylation is the attachment of monosaccharides to the hydroxyl groups of amino acids, mostly serine and threonine, and is found in eukaryotes, archaea and bacteria. O-glycans exhibit diverse types of modifications where the innermost monosaccharide is N-acetylgalactosamine (map00512), mannose in mammals (map00515), and others (this map) including N-acetylglucosamine, fucose, glucose, galactose, mannose in yeast and arabinose in plants.

Reactions:
  Dolichyl phosphate D-mannose + [Protein]-L-serine <=> Dolichyl phosphate + G13027 (R07620, EC 2.4.1.109). Catalysed by dolichyl-phosphate-mannose-protein mannosyltransferase: BB341_17025.
